Organism: Rhizopogon vinicolor AM-OR11-026. Proteins placed by automatic annotation (unreviewed entries).

Sub-pathway: L-alanine and anthranilate from L-kynurenine
Step 1 of 1: kynureninase (EC 3.7.1.3). Genes: BNA5 (K503DRAFT_765758, A0A1B7NFA1)
  L-kynurenine + H2O = anthranilate + L-alanine + H(+) [RHEA:16813]
  3-hydroxy-L-kynurenine + H2O = 3-hydroxyanthranilate + L-alanine + H(+) [RHEA:25143]

Pathway: L-kynurenine degradation (amino-acid degradation) in Rhizopogon vinicolor AM-OR11-026.
